GMP biosynthesis in Photorhabdus aegyptia

Class: Purine metabolism. Proteins placed by automatic annotation (unreviewed entries).

Sub-pathway: GMP from XMP (L-Gln route)
Step 1 of 1: GMP synthase (glutamine-hydrolyzing) (EC 6.3.5.2). Genes: guaA (BA1DRAFT_02669, A0A022PJY2)
  XMP + L-glutamine + ATP + H2O = GMP + L-glutamate + AMP + diphosphate + 2 H(+) [RHEA:11680]
